thymine degradation

Organism: Zea mays Oh43
Source: MaizeGDB_E2P2_Oh43 E2P2 pathway table (computationally predicted pathway/genome database)

Steps:
1. thymine + NADPH + H+ => 5,6-dihydrothymine + NADP+ (EC 1.3.1.2; RXN-11209)
   no enzyme is linked to this step in the database
2. 5,6-dihydrothymine + H2O => 3-(carbamoylamino)-2-methylpropanoate + H+ (EC 3.5.2.2; RXN-11211)
   enzyme: dihydropyrimidinase, encoded by Zm00039ab001190, Zm00039ab001200, Zm00039ab151910, Zm00039ab259100
3. 3-(carbamoylamino)-2-methylpropanoate + H2O + 2 H+ => (R)-3-amino-2-methylpropanoate + ammonium + CO2 (EC 3.5.1.6; RXN-11210)
   enzyme: beta-ureidopropionase, encoded by Zm00039ab328300

Genes (5): Zm00039ab001190, Zm00039ab001200, Zm00039ab151910, Zm00039ab259100, Zm00039ab328300

Identifier: PWY-6430
Synonyms: uracil degradation (reductive)
Pathway class: Pyrimidine Nucleobase Degradation
Linked pathways: thymine -> pyrimidine deoxyribonucleosides degradation
Evidence in the reference record: computational

Summary (from the reference record of this pathway):
General Background Pyrimidines can be catabolized through three different pathways. The best characterized is the reductive pathway (this pathway and uracil degradation II (reductive)) in which pyrimidines are reduced toβ-amino acids, CO2 and ammonia. The pathway is found in mammals, plants, some fungi and microorganisms [PMID 13428755, 13416173, 16656066, 16655478, 10656811]. The oxidative pathway (see uracil degradation I (oxidative)) is only found in a few bacterial species and has not been characterized nearly as well. In it uracil is converted to urea and malonate via barbiturate [PMID 12981104, 14955523]. A third pathway has recently been discovered in E. coli and other bacteria, but has not been characterized yet [PMID 16540542]. About This Pathway Some bacterial species are known to catabolize pyrimidines via a reductive pathway leading to the production of β-amino acids. The reductive pathway has been observed in various microorganisms including Clostridium uracilicum [PMID 13416173, 13416174], Acidovorax facilis [PMID 4986615], Escherichia coli B [PMID 3553866], Pseudomonas aeruginosa [PMID 1903745], Ralstonia pickettii [PMID 7710277], Pseudomonas stutzeri, Pseudomonas putida [PMID 11759049], Burkholderia cepacia, Salmonella enterica enterica serovar Typhimurium [PMID 3926948] and Brevibacillus agri [PMID 12670488]. The reductive pathway of thymine is essentially the same in mammalian tissues [PMID 12981074, 13428755]. The product of the pathway, (R)-3-amino-2-methylpropanoate, is is a non-protein amino acid [PMID 4841987]. The stereoisomer of this compound, (S)-3-amino-2-methylpropanoate, is produced via the degradation of L-valine (see valine degradation I). While the (S) isomer is reabsorbed into the plasma, the (R) isomer is eliminated in urine [PMID 4841987, 6945923]. The pathway proceeds in three sequential enzymatic steps. The first enzyme is (NADP)-dependent dihydropyrimidine dehydrogenase (EC 1.3.1.2), which catalyzes the reversible reduction of both uracil and thymine to 5,6-dihydrouracil and 5,6-dihydrothymine, respectively. The second enzyme, dihydropyrimidinase (EC 3.5.2.2) performs reversible hydrolytic ring-opening of 5,6-dihydrouracil and 5,6-dihydrothymine to 3-ureidopropionate and 3-ureido-isobutyrate, respectively. Finally, 3-amino-isobutyrate synthase / β-alanine synthase (EC 3.5.1.6) catalyzes the irreversible hydrolysis of 3-ureidopropionate and 3-ureido-isobutyrate to β-alanine and 3-amino-isobutyrate, respectively, in a reaction that produces ammonium and carbon dioxide.
